Organism: Aerococcus Group 1 ACS-120-V-Col10a, genome GCF_000193205.1 (Bacilli); 29 of 67 orthologous groups of one pathway present.

- DusA, tRNA-dihydrouridine synthase (COG0042; EC 1.3.1.91): HMPREF9243_RS02350 (WP_013668923.1, 349 aa)
- MiaA, tRNA A37 N6-isopentenylltransferase MiaA (COG0324; EC 2.5.1.75): HMPREF9243_RS04015 (WP_013669399.1, 313 aa)
- TsaB, tRNA A37 threonylcarbamoyladenosine modification protein TsaB (COG1214): HMPREF9243_RS08635 (WP_013669245.1, 243 aa)
- TsaC, tRNA A37 threonylcarbamoyladenosine synthetase subunit TsaC/SUA5/YrdC (COG0009; EC 2.7.7.87): HMPREF9243_RS05970 (WP_231286947.1, 319 aa)
- TsaD, tRNA A37 threonylcarbamoyltransferase TsaD (COG0533; EC 2.3.1.234): HMPREF9243_RS08620 (WP_013669592.1, 338 aa)
- TsaE, tRNA A37 threonylcarbamoyladenosine biosynthesis protein TsaE (COG0802): HMPREF9243_RS03280 (WP_013670016.1, 155 aa)
- TrmB, tRNA G46 N7-methylase TrmB (COG0220; EC 2.1.1.33): HMPREF9243_RS03120 (WP_013669854.1, 215 aa)
- TrmD, tRNA G37 N-methylase TrmD (COG0336; EC 2.1.1.228): HMPREF9243_RS07215 (WP_013669952.1, 252 aa)
- MnmA, tRNA U34 2-thiouridine synthase MnmA/TrmU, contains the PP-loop ATPase domain (COG0482; EC 2.8.1.13): HMPREF9243_RS04580 (WP_013670103.1, 374 aa)
- MnmE, tRNA U34 5-carboxymethylaminomethyl modifying GTPase MnmE/TrmE (COG0486): HMPREF9243_RS09525 (WP_013669006.1, 466 aa)
- MnmG, tRNA U34 5-carboxymethylaminomethyl modifying enzyme MnmG/GidA (COG0445): HMPREF9243_RS09515 (WP_013668878.1, 644 aa)
- PcnB, tRNA nucleotidyltransferase/poly(A) polymerase (COG0617; EC 2.7.7.72): HMPREF9243_RS06360 (WP_196793324.1, 286 aa)
- SpoU, tRNA G18 (ribose-2'-O)-methylase SpoU (COG0566; EC 2.1.1.34): HMPREF9243_RS01800 (WP_013669353.1, 253 aa), HMPREF9243_RS03220 (WP_013669537.1, 259 aa)
- TadA, tRNA(Arg) A34 adenosine deaminase TadA (COG0590; EC 3.5.4.33): HMPREF9243_RS02025 (WP_013669531.1, 162 aa)
- RluF, tRNA(Tyr)-35 pseudouridylate synthase RluF (COG1187): HMPREF9243_RS01760 (WP_013668782.1, 248 aa), HMPREF9243_RS06425 (WP_013669185.1, 240 aa), HMPREF9243_RS07495 (WP_013669072.1, 243 aa)
- TilS, tRNA(Ile)-lysidine synthase TilS/MesJ or tRNA-C32 2-thiocytidine synthase TtcA (COG0037; EC 6.3.4.19;EC 2.8.1.-): HMPREF9243_RS02325 (WP_013669209.1, 472 aa)
- TmcAL, tRNA(Met) C34-N4-acetylcytidine synthase TmcAL (COG1323; EC 6.3.4.-): HMPREF9243_RS06725 (WP_013669639.1, 404 aa)
- Trm4, tRNA-C34 or C48 C5-methylase Trm4/Trm9 (COG0144; EC:2.1.1.229;EC 2.1.1.-): HMPREF9243_RS07355 (WP_013669384.1, 470 aa), HMPREF9243_RS08090 (WP_013668741.1, 480 aa)
- TrmA, tRNA/tmRNA/rRNA uracil-C5-methylase, TrmA/RlmC/RlmD family (COG2265; EC 2.1.1.35;EC 2.1.1.189;EC 2.1.1.190): HMPREF9243_RS09065 (WP_013668725.1, 465 aa), HMPREF9243_RS09145 (WP_013669220.1, 459 aa)
- Dcm, tRNA-C38 C5-methylase DNMT2/TRDMT1 (COG0270; EC 2.1.1.204): HMPREF9243_RS00745 (WP_013669998.1, 321 aa)
- CmoM, tRNA-U34 5-carboxymethoxyuridine methylase CmoM (COG2227; EC:2.1.1.-): HMPREF9243_RS04415 (WP_013669962.1, 198 aa), HMPREF9243_RS06730 (WP_013668644.1, 252 aa), HMPREF9243_RS07095 (WP_315861758.1, 227 aa)
- TapT, tRNA-U47 aminocarboxypropyltransferase TapT (COG1187; EC:2.5.1.25): HMPREF9243_RS01760 (WP_013668782.1, 248 aa), HMPREF9243_RS06425 (WP_013669185.1, 240 aa), HMPREF9243_RS07495 (WP_013669072.1, 243 aa)
- TrmK, tRNA-A22 N1-methylase (COG2384; EC 2.1.1.217): HMPREF9243_RS09940 (WP_081456649.1, 164 aa), HMPREF9243_RS09945 (WP_049776765.1, 91 aa)
- TrmL, tRNA(Leu) C34 or U34 (ribose-2'-O)-methylase TrmL, contains SPOUT domain (COG0219; EC 2.1.1.207): HMPREF9243_RS03055 (WP_013669559.1, 178 aa)
- TrmN6, tRNA1(Val) A37 N6-methylase TrmN6 (COG4123; EC 2.1.1.223): HMPREF9243_RS02065 (WP_013669949.1, 247 aa)
- TrmO, tRNA (Thr-GGU) A37 N6-methylase (COG1720; EC 2.1.1.-): HMPREF9243_RS03785 (WP_013669655.1, 228 aa)
- Trm14, tRNA-G6 N2-methylase Trm14 (COG0116; EC 2.1.1.256): HMPREF9243_RS04760 (WP_013668593.1, 380 aa)
- TruA, tRNA-U38,U39,U40 pseudouridine synthase TruA (COG0101; EC 5.4.99.12): HMPREF9243_RS02550 (WP_013668937.1, 264 aa)
- TruB, tRNA-U55 pseudouridine synthase TruB (COG0130; EC 5.4.99.25): HMPREF9243_RS05370 (WP_231286945.1, 235 aa)
Not found in this genome: MiaB (COG0621), MiaE (COG4445), TcdA (COG1179), Bud32 (COG3642), Pcc1 (COG2892), Trm11 (COG1041), MnmC (COG4121), QueA (COG0809), QueC (COG0603), QueD (COG0720), QueE (COG0602), QueFC (COG0780), QueG (COG1600), CCA1 (COG1746), Cgi121 (COG1617), Gcd14 (COG2519), Pus10 (COG1258), SEN2 (COG1676), SelU (COG2603), Tan1 (COG1818), Tgt (COG0343), Thg1 (COG4021), TiaS (COG1571), TmcA (COG1444), Trl1 (COG5324), Trm5 (COG2520), Trm7 (COG0293), TrmFO (COG1206), TrmJ (COG0565), CmoB (COG0500), TrmR (COG4122), TrmY (COG1901), Trm1 (COG1867), Trm10 (COG2419), TruD (COG0585), Tyw1 (COG0731), Tyw3 (COG1590),  (COG2117)

Pathway or system: tRNA modification.
